Phytohormone action > brassinosteroid > biosynthesis > 6-deoxocastasterone 6-oxidase (BR6OX)
Allium sativum, MapMan bin assignment (PLAZA 5.0)

Identifier: 11.3.1.5
Parent bin: Phytohormone action > brassinosteroid > biosynthesis

Genes assigned to this bin (1):
- Asa6G03202
